Bacterial secretion system - Arcobacter nitrofigilis
KEGG pathway ant03070
Organism: Arcobacter nitrofigilis (Prokaryotes > Bacteria > Campylobacterota > Arcobacter)
Genes are placed on KEGG's reference pathway by orthology. The organism may not use every step.
Class: Environmental Information Processing > Membrane transport

Gram-negative bacteria secrete a wide range of proteins whose functions include biogenesis of organelles, such as pilli and flagella, nutrient acquisition, virulence, and efflux of drugs and other toxins. Six distinct secretion systems have been shown to mediate protein export through the inner and outer membranes of Gram-negative bacteria. These pathways are highly conserved throughout the Gram-negative bacterial species. In Gram-positive bacteria, secreted proteins are commonly translocated across the single membrane by the Sec pathway or the two-arginine (Tat) pathway.

Genes:
- Arnit_0372: outer membrane efflux protein [K12340]
- Arnit_1497: outer membrane efflux protein [K12340]
- Arnit_1947: outer membrane efflux protein [K12340]
- Arnit_2763: conserved hypothetical protein [K12340]
- Arnit_2850: Outer membrane protein [K12340]
- Arnit_3023: outer membrane efflux protein [K12340]
- Arnit_1499: secretion protein HlyD family protein [K11003]
- Arnit_1498: type I secretion system ATPase [K11004]
- Arnit_2299: type II and III secretion system protein [K02453]
- Arnit_2412: Type II secretion system F domain protein [K02455]
- Arnit_2413: type II secretion system protein E [K02454; EC 7.4.2.8]
- Arnit_0652: protein-export membrane protein SecD [K03072]
- Arnit_0653: protein-export membrane protein SecF [K03074]
- Arnit_2623: preprotein translocase, SecE subunit [K03073]
- Arnit_3053: preprotein translocase, SecG subunit [K03075]
- Arnit_1122: preprotein translocase, SecY subunit [K03076]
- Arnit_0651: preprotein translocase, YajC subunit [K03210]
- Arnit_2370: membrane protein insertase, YidC/Oxa1 family [K03217]
- Arnit_1917: preprotein translocase, SecA subunit [K03070; EC 7.4.2.8]
- Arnit_2095: signal recognition particle-docking protein FtsY [K03110]
- Arnit_2512: signal recognition particle protein [K03106; EC 3.6.5.4]
- Arnit_0417: twin-arginine translocation protein, TatA/E family subunit [K03116]
- Arnit_1880: twin-arginine translocation protein, TatB subunit [K03117]
- Arnit_1881: Sec-independent protein translocase, TatC subunit [K03118]
- Arnit_1757: Rhs element Vgr protein [K11904]
- Arnit_1760: Rhs element Vgr protein [K11904]
- Arnit_1756: type VI secretion system effector, Hcp1 family [K11903]
- Arnit_1750: type VI secretion lipoprotein, VC_A0113 family [K11906]
- Arnit_1753: type VI secretion protein IcmF [K11891]
- Arnit_1752: type IV / VI secretion system protein, DotU family [K11892]
- Arnit_1747: type VI secretion ATPase, ClpV1 family [K11907]
- Arnit_1754: protein serine/threonine phosphatase [K11915; EC 3.1.3.16]
